3-deoxy-D-manno-octulosonate biosynthesis in Winogradskyella pacifica

Class: Carbohydrate biosynthesis. Proteins placed by automatic annotation (unreviewed entries).

Sub-pathway: 3-deoxy-D-manno-octulosonate from D-ribulose 5-phosphate
Step 2 of 3: 3-deoxy-8-phosphooctulonate synthase (EC 2.5.1.55). Genes: DFQ09_10148 (A0A3D9N7F6)
  D-arabinose 5-phosphate + phosphoenolpyruvate + H2O = 3-deoxy-alpha-D-manno-2-octulosonate-8-phosphate + phosphate [RHEA:14053]
